Organism: Caedimonas varicaedens. Proteins placed by automatic annotation (unreviewed entries).

Sub-pathway: glycine from L-serine
Step 1 of 1: glycine hydroxymethyltransferase (EC 2.1.2.1). Genes: glyA (Cva_01548, A0A0K8MF74)
  (6R)-5,10-methylene-5,6,7,8-tetrahydrofolate + glycine + H2O = (6S)-5,6,7,8-tetrahydrofolate + L-serine [RHEA:15481]

Pathway: glycine biosynthesis (amino-acid biosynthesis) in Caedimonas varicaedens.
